UMP biosynthesis via salvage pathway in Musa acuminata subsp. malaccensis

Class: Pyrimidine metabolism. Proteins placed by automatic annotation (unreviewed entries).

Sub-pathway: UMP from uridine
Step 1 of 1: uridine/cytidine kinase (EC 2.7.1.48). Genes: Ma04_g16300 (A0A804IQC2), Ma08_g34680 (A0A804KE53)
  uridine + ATP = UMP + ADP + H(+) [RHEA:16825]
  cytidine + ATP = CMP + ADP + H(+) [RHEA:24674]
Step 1 of 1: uridine/cytidine kinase (EC 2.7.1.48). Genes: Ma01_g21150 (A0A804HWN9), Ma05_g27410 (A0A804J956)
  cytidine + ATP = CMP + ADP + H(+) [RHEA:24674]
  uridine + ATP = UMP + ADP + H(+) [RHEA:16825]

Not placed at a step:
Other members. Genes: Ma05_g27410 (A0A804J955), Ma06_g06590 (A0A804JDD5), Ma10_g05900 (A0A804KT28)
